# Tubulointerstitial Nephritis and Uveitis

Organism: Mus musculus
Source: Rat Genome Database disease ontology annotations
Evidence codes: ISO sequence orthology

Genes annotated directly (5):
- H2-Eb1 (histocompatibility 2, class II antigen E beta): ISO PMID:12556395
- Muc1 (mucin 1, transmembrane): ISO PMID:17162148
- Crp (C-reactive protein, pentraxin-related): disease progression, ISO PMID:20813859
- H2-Ab1 (histocompatibility 2, class II antigen A, beta 1): ISO PMID:12556395
- H2-Aa (histocompatibility 2, class II antigen A, alpha): ISO PMID:12556395

Identifier: DOID:9006404
Synonyms: Dobrin syndrome; TINU syndrome; Tubulointerstitial nephritis and uveitis syndrome; Tubulointerstitial Nephritis with Uveitis
Parent terms: is a interstitial nephritis; is a uveitis
